Pathway: C5-Branched dibasic acid metabolism - Candidatus Electronema aureum
KEGG pathway eaq00660
Organism: Candidatus Electronema aureum (Prokaryotes > Bacteria > Thermodesulfobacteriota > Electronema)
Projected from a reference pathway through KEGG orthologs, so not all of it need apply to this organism.
Only part of this genome's gene assignments is listed here.
Class: Metabolism > Carbohydrate metabolism

[Reactions]
- (R)-2-Methylmalate <=> 2-Methylmaleate. (R)-2-Methylmalate <=> 2-Methylmaleate + H2O (R03896, EC 4.2.1.35). Catalysed by 3-isopropylmalate/(R)-2-methylmalate dehydratase small subunit: LDFHOB_08950.
- 2-Methylmaleate <=> D-erythro-3-Methylmalate. 2-Methylmaleate + H2O <=> D-erythro-3-Methylmalate (R03898, EC 4.2.1.35). Catalysed by 3-isopropylmalate/(R)-2-methylmalate dehydratase small subunit: LDFHOB_08950.
- D-erythro-3-Methylmalate <=> 2-Oxobutanoate. 2-Oxobutanoate + CO2 + NADH + H+ <=> D-erythro-3-Methylmalate + NAD+ (R00994, EC 1.1.1.85). Catalysed by 3-isopropylmalate dehydrogenase: leuB (LDFHOB_10225).
- Pyruvate => (S)-2-Acetolactate. (S)-2-Acetolactate + CO2 <=> 2 Pyruvate (R00226, EC 2.2.1.6). Catalysed by acetolactate synthase I/II/III large subunit: LDFHOB_08060; acetolactate synthase I/III small subunit: ilvN (LDFHOB_11510).
